LBR: predicted functional interactions
Reactome functional interaction network. Organism: Homo sapiens.

LBR has a predicted functional interaction (classifier score) with NSDHL (0.92).